Chlorophyll biosynthesis in Symbiodinium natans

Class: Porphyrin-containing compound metabolism. Proteins placed by automatic annotation (unreviewed entries).

Other members. Genes: PORA (SNAT2548_LOCUS6492, A0A812JEG9), chlI (SNAT2548_LOCUS25225, A0A812RY05), chlD (SNAT2548_LOCUS30177, A0A812TJ98)
